(R)-pantothenate biosynthesis in Rhizobium sophorae

Class: Cofactor biosynthesis. Proteins placed by automatic annotation (unreviewed entries).

Sub-pathway: (R)-pantoate from 3-methyl-2-oxobutanoate
Step 1 of 2: 3-methyl-2-oxobutanoate hydroxymethyltransferase (EC 2.1.2.11). Genes: panB (G9X64_14765, A0A7Y3S606)
  (6R)-5,10-methylene-5,6,7,8-tetrahydrofolate + 3-methyl-2-oxobutanoate + H2O = 2-dehydropantoate + (6S)-5,6,7,8-tetrahydrofolate [RHEA:11824]
Step 2 of 2: 2-dehydropantoate 2-reductase (EC 1.1.1.169). Genes: G9X64_03525 (A0A7Y3S212), G9X64_03520 (A0A7Y3S3Y6), G9X64_15755 (A0A7Y3S6N2)
  (R)-pantoate + NADP(+) = 2-dehydropantoate + NADPH + H(+) [RHEA:16233]

Sub-pathway: (R)-pantothenate from (R)-pantoate and beta-alanine
Step 1 of 1: pantoate--beta-alanine ligase (AMP-forming) (EC 6.3.2.1). Genes: panC (G9X64_14760, A0A7Y3S614)
  (R)-pantoate + beta-alanine + ATP = (R)-pantothenate + AMP + diphosphate + H(+) [RHEA:10912]
